Organism: Oryza sativa ssp. japonica
Source: MapMan bin assignment (PLAZA 5.0)

Genes assigned to this bin (4):
LOC9269090, LOC4334841, LOC4325003, GA20OX3

MapMan bin: Phytohormone action > gibberellin > biosynthesis > gibberellin 20-oxidase
Identifier: 11.6.1.5
Parent bin: Phytohormone action > gibberellin > biosynthesis
